Organism: Paracoccus hibiscisoli. Proteins placed by automatic annotation (unreviewed entries).

Sub-pathway: dTMP from thymine
Step 1 of 2: thymidine phosphorylase (EC 2.4.2.4); pyrimidine-nucleoside phosphorylase (EC 2.4.2.2). Genes: deoA (FA740_15240, A0A4U0R224)
  thymidine + phosphate = 2-deoxy-alpha-D-ribose 1-phosphate + thymine [RHEA:16037]

Pathway: dTMP biosynthesis via salvage pathway (pyrimidine metabolism) in Paracoccus hibiscisoli.
